Protein lipoylation via endogenous pathway in Streptomyces marincola

Class: Protein modification. Proteins placed by automatic annotation (unreviewed entries).

Sub-pathway: protein N(6)-(lipoyl)lysine from octanoyl-[acyl-carrier-protein]
Step 1 of 2: lipoyl(octanoyl) transferase (EC 2.3.1.181). Genes: lipB (CAG99_22250, A0A1W7D3M0)
  octanoyl-[ACP] + L-lysyl-[protein] = N(6)-octanoyl-L-lysyl-[protein] + holo-[ACP] + H(+) [RHEA:17665]
Step 2 of 2: lipoyl synthase (EC 2.8.1.8). Genes: lipA (CAG99_22245, A0A1W7D2L2)
  [[Fe-S] cluster scaffold protein carrying a second [4Fe-4S](2+) cluster] + N(6)-octanoyl-L-lysyl-[protein] + 2 oxidized [2Fe-2S]-[ferredoxin] + 2 S-adenosyl-L-methionine + 4 H(+) = [[Fe-S] cluster scaffold protein] + N(6)-[(R)-dihydrolipoyl]-L-lysyl-[protein] + 4 Fe(3+) + 2 hydrogen sulfide + 2 5'-deoxyadenosine + 2 L-methionine + 2 reduced [2Fe-2S]-[ferredoxin] [RHEA:16585]
